Bile acid and bile salt metabolism

Organism: Danio rerio
Source: Reactome R-DRE-194068; GO: bile acid metabolic process (GO:0008206)

Inferred computationally, by protein orthology, from the curated human pathway; names of forms and residue numbers follow that pathway's proteins.

PMID: 11969205, 14699511, 12663868, 12543708

Parent pathway: Metabolism of steroids
Contains the pathways:
- Synthesis of bile acids and bile salts
- Recycling of bile acids and salts

Genes (sub-pathways included) (31): A0A0R4ICL4, E7FEI0, F1QEV3, Q1LW95, abcb11a, acot8, amacr, ch25h, cyp27a1.1, cyp39a1, cyp46a1.1, cyp7a1, cyp8b1.1, fabp6, ncoa1, ncoa2, nr1h4, osbpl1a, osbpl2a, osbpl3b, osbpl9, rxraa, scp2a, slc10a1, slc10a2, slc27a2a, slco1c1, slco1f2, slco1f3, slco1f4, zgc:158482